Pyridoxal 5'-phosphate biosynthesis in Commensalibacter intestini

Class: Cofactor biosynthesis. Proteins placed by automatic annotation (unreviewed entries).

Member: pyridoxal 5'-phosphate synthase (glutamine hydrolyzing) (EC 4.3.3.6). Genes: pdxS (HK18_04880, A0A251ZX20)
  aldehydo-D-ribose 5-phosphate + D-glyceraldehyde 3-phosphate + L-glutamine = pyridoxal 5'-phosphate + L-glutamate + phosphate + 3 H2O + H(+) [RHEA:31507]
Member: pyridoxal 5'-phosphate synthase (glutamine hydrolyzing) (EC 4.3.3.6); glutaminase (EC 3.5.1.2). Genes: pdxT (HK18_04875, A0A251ZX17)
  aldehydo-D-ribose 5-phosphate + D-glyceraldehyde 3-phosphate + L-glutamine = pyridoxal 5'-phosphate + L-glutamate + phosphate + 3 H2O + H(+) [RHEA:31507]
  L-glutamine + H2O = L-glutamate + NH4(+) [RHEA:15889]
